Glycine biosynthesis in Neisseria lactamica

Class: Amino-acid biosynthesis. Proteins placed by automatic annotation (unreviewed entries).

Sub-pathway: glycine from L-serine
Step 1 of 1: glycine hydroxymethyltransferase (EC 2.1.2.1). Genes: glyA (NCTC10616_00626, A0A1V0DUH3)
  (6R)-5,10-methylene-5,6,7,8-tetrahydrofolate + glycine + H2O = (6S)-5,6,7,8-tetrahydrofolate + L-serine [RHEA:15481]
